PWY-8448 in Corynebacterium pseudopelargi
Subsystem of Corynebacterium-Pseudopelargi (paromita98/RECONSTRUCTION-OF-GENOME-SCALE-METABOLIC-MODEL), a genome-scale metabolic model of Corynebacterium pseudopelargi. It holds 8 reactions.

1. D-Alanine:2-oxoglutarate aminotransferase, EC 2.6.1.21, 2.6.1.10
   2-Oxoglutarate + D-Alanine <-> Pyruvate + D-Glutamate  (cytosol)
   KEGG R01148; MetaNetX MNXR95696

2. D-Phenylalanine:2-oxoglutarate aminotransferase, EC 2.6.1.21, 2.6.1.10
   2-Oxoglutarate + D-Phenylalanine <-> D-Glutamate + Phenylpyruvate  (cytosol)
   MetaNetX MNXR107066

3. D-Aspartate:2-oxoglutarate aminotransferase, EC 2.6.1.21, 2.6.1.10
   4-Hydroxy-2-oxoglutarate + D-Aspartate <-> Oxaloacetate + 4-Hydroxy-L-glutamate  (cytosol)

4. D-Ornithine:2-oxoglutarate aminotransferase, EC 2.6.1.21, 2.6.1.10
   D-Ornithine + 2-Oxo acid <-> H+ + 2-Oxo-5-aminovalerate + D-Amino acid  (cytosol)
   KEGG R02459; MetaNetX MNXR107521

5. D-Arginine:2-oxoglutarate aminotransferase, EC 2.6.1.21, 2.6.1.10
   2-Oxo acid + D-Arginine <-> H+ + D-Amino acid + 2-Oxo-5-guanidinopentanoate  (cytosol)
   KEGG R02924; MetaNetX MNXR107829

6. D-Lysine:2-oxocarboxylate aminotransferase, EC 2.6.1.21, 2.6.1.10
   2-Oxo acid + D-Lysine <-> H+ + D-Amino acid + 2-Oxo-6-aminocaproate  (cytosol)
   KEGG R02851; MetaNetX MNXR107776

7. D-Lysine:2-oxoglutarate aminotransferase, EC 2.6.1.21, 2.6.1.10
   2-Oxoglutarate + D-Lysine <-> L-Glutamate + 2-Oxo-6-aminocaproate  (cytosol)

8. D-Alanine:2-oxoglutarate aminotransferase, EC 2.6.1.21, 2.6.1.10
   D-Alanine + Crosslinked peptideglycan <-> Murein  (cytosol)